1-deoxy-D-xylulose 5-phosphate biosynthesis in Rhizobacter koreensis

Class: Metabolic intermediate biosynthesis. Proteins placed by automatic annotation (unreviewed entries).

Sub-pathway: 1-deoxy-D-xylulose 5-phosphate from D-glyceraldehyde 3-phosphate and pyruvate
Step 1 of 1: 1-deoxy-D-xylulose-5-phosphate synthase (EC 2.2.1.7). Genes: dxs (HQN59_06450, A0A7Y6NLL8)
  D-glyceraldehyde 3-phosphate + pyruvate + H(+) = 1-deoxy-D-xylulose 5-phosphate + CO2 [RHEA:12605]
